Carbohydrate metabolism > sucrose metabolism > biosynthesis > cytosolic fructose-bisphosphate aldolase
Lolium perenne, MapMan bin assignment (PLAZA 5.0)

Identifier: 3.1.2.2
Parent bin: Carbohydrate metabolism > sucrose metabolism > biosynthesis

Genes assigned to this bin (2):
- V3.Lp_chr7_0.1G10152
- V3.Lp_chr3_0G22048
